Reactions with no subsystem in Corynebacterium phoceense DSM 100570
Subsystem of AGORA2 Corynebacterium phoceense DSM 100570, a genome-scale metabolic model of Corynebacterium phoceense DSM 100570, version 2.01. It holds 11 reactions and 22 genes.

1. arsenate reductase, EC 1.20.4.1
   arsenate + 2 Reduced glutathione → arsenite + Oxidized glutathione + H2O  (cytosol)
   Genes: BN9444_RS07285

2. ATP synthase (four protons for one ATP), EC 3.6.3.14
   ADP [cytosol] + 4 H+ [extracellular space] + phosphate [cytosol] ⇌ ATP [cytosol] + H2O [cytosol] + 3 H+ [cytosol]
   Genes: (BN9444_RS07235 and BN9444_RS07205 and atpD and atpA and BN9444_RS07245 and BN9444_RS07225) or BN9444_RS07220 or atpB or BN9444_RS07215

3. cytochrome-c oxidase (2 protons), EC 1.9.3.1
   2 Ferrocytochrome C + 2 H+ + 0.5 O2 → 2 Ferricytochrome c + H2O  (cytosol)
   Genes: ctaC or ctaD or ctaE
   MetaNetX MNXR68605

4. enterochelin synthase
   3 (2,3-Dihydroxybenzoyl)adenylate + 3 L-seryl-AMP → 6 AMP + Enterochelin + 9 H+  (cytosol)
   Genes: BN9444_RS10190

5. ferredoxin oxidoreductase, EC 1.18.1.2
   Reduced ferredoxin + NADP+ ⇌ Oxidized ferredoxin + H+ + NADPH  (cytosol)
   Genes: BN9444_RS04370
   MetaNetX MNXR2293

6. NADH dehydrogenase (ubiquinone-8 ), EC 1.6.5.3
   H+ + NADH + Ubiquinone-8 → NAD+ + Ubiquinol-8  (cytosol)
   Genes: BN9444_RS08445 or (BN9444_RS03110 or BN9444_RS08920)
   MetaNetX MNXR83430

7. NADH dehydrogenase (demethylmenaquinone-8 & 0 protons), EC 1.6.5.3
   2-Demethylmenaquinone 8 + H+ + NADH → 2-Demethylmenaquinol 8 + NAD+  (cytosol)
   Genes: BN9444_RS08445
   MetaNetX MNXR26765

8. Nitrate reductase (Ubiquinol-8), EC 1.7.99.4
   2 H+ [cytosol] + Nitrate [cytosol] + Ubiquinol-8 [cytosol] → H2O [cytosol] + 2 H+ [extracellular space] + Nitrite [cytosol] + Ubiquinone-8 [cytosol]
   Genes: narH and narJ and BN9444_RS07140 and narI
   MetaNetX MNXR55771

9. NADH dehydrogenase (menaquinone-8 & 0 protons), EC 1.6.5.3
   H+ + Menaquinone 8 + NADH → Menaquinol 8 + NAD+  (cytosol)
   Genes: BN9444_RS08445
   MetaNetX MNXR83428

10. Nitrate reductase (Menaquinol-8), EC 1.7.99.4
   2 H+ [cytosol] + Menaquinol 8 [cytosol] + Nitrate [cytosol] → H2O [cytosol] + 2 H+ [extracellular space] + Menaquinone 8 [cytosol] + Nitrite [cytosol]
   Genes: BN9444_RS07140 and narJ and narH and narI
   MetaNetX MNXR69545

11. bio1
   0.0071953 10-Formyltetrahydrofolate + 0.0071953 2-Demethylmenaquinone 8 + 0.0071953 5-Methyltetrahydrofolate + 0.0071953 acyl carrier protein + 0.0030956 Peptidoglycan polymer (n subunits) + 0.0071953 Adenosylcobalamin + 0.26756 L-alanine + 0.0071953 S-Adenosyl-L-methionine + 0.1934 L-arginine + 0.14833 L-asparagine + 0.14833 L-aspartate + 41.2914 ATP + 0.0071953 Biotin + 0.0071953 calcium(2+) + 0.0071953 Chloride + 0.025117 cardiolipin (tetraoctadecanoyl, n-C18:0) + 0.0071953 CoA + 0.0071953 Co2+ + 0.026124 CTP + 0.0071953 Cu2+ + 0.056954 L-cysteine + 0.0098074 dATP + 0.017062 dCTP + 0.017062 dGTP + DNA replication + 0.0098074 dTTP + 0.0071953 FAD + 0.0071953 Fe2+ + 0.0071953 Fe3+ + 0.0071953 FMN + 0.261 L-glutamine + 0.261 L-glutamate + 0.40933 Glycine + 0.0030956 glycerol teichoic acid (n=45), linked, unsubstituted + 0.0030956 glycerol teichoic acid (n=45), linked, D-ala substituted + 0.0030956 glycerol teichoic acid (n=45), linked, glucose substituted + 0.0071953 Reduced glutathione + 0.042403 GTP + 41.257 H+ + 0.081948 L-histidine + 0.27043 L-isoleucine + 0.0071953 potassium + 0.34746 L-leucine + 0.3237 L-lysine + 0.1135 L-methionine + 0.0071953 magnesium + 0.0071953 Mn2+ + 0.0071953 Menaquinone 8 + 0.0071953 NAD+ + 0.0071953 NADP+ + 0.025117 phosphatidylethanolamine (dioctadecanoyl, n-C18:0) + 0.025117 Phosphatidylglycerol (dioctadecanoyl, n-C18:0) + 0.17619 L-phenylalanine + 0.0071953 Protoheme + 0.16103 L-proline + Protein biosynthesis + 0.0071953 Putrescine + 0.0071953 Pyridoxal 5-phosphate + 0.0071953 Ubiquinone-8 + 0.0071953 Riboflavin + RNA transcription + 0.21675 L-serine + 0.0071953 Siroheme + 0.0071953 sulfate + 0.0071953 Spermidine + 0.0030956 Stearoyllipoteichoic acid (n=24), linked, unsubstituted + 0.0030956 Stearoyllipoteichoic acid (n=24), linked, N-acetyl-D-glucosamine + 0.0030956 Stearoyllipoteichoic acid (n=24), linked, D-alanine substituted + 0.0030956 Stearoyllipoteichoic acid (n=24), linked, glucose substituted + 0.0030956 minor teichoic acid (acetylgalactosamine glucose phosphate, n=30) + 0.0071953 5,6,7,8-Tetrahydrofolate + 0.0071953 Thiamine diphosphate + 0.18684 L-threonine + 0.054496 L-tryptophan + 0.11104 L-tyrosine + 0.0071953 UDP-N-acetyl-alpha-D-glucosamine(2-) + 0.0030956 Undecaprenyl diphosphate + 0.001806 UDP-D-glucuronate + 0.028225 UTP + 0.30772 L-valine + 0.0071953 Zinc → 0.012382 Peptidoglycan polymer (n-1 subunits) + 41.257 ADP + 0.0071953 apoprotein + Produced biomass + 0.0071953 Cobinamide + 0.0071953 5,6-Dimethylbenzimidazole + 45.354 H2O + 41.2498 phosphate + 0.18489 Diphosphate  (cytosol)